Siroheme biosynthesis in Streptomyces argyrophylli

Class: Porphyrin-containing compound metabolism. Proteins placed by automatic annotation (unreviewed entries).

Sub-pathway: sirohydrochlorin from precorrin-2
Step 1 of 1: precorrin-2 dehydrogenase (EC 1.3.1.76). Genes: cobA (HKX69_28475, A0A6M4PP70)
  precorrin-2 + NAD(+) = sirohydrochlorin + NADH + 2 H(+) [RHEA:15613]
